Organism: Aspergillus fumigatus Af293. Proteins placed by automatic annotation (unreviewed entries).

Sub-pathway: xanthine from guanine
Step 1 of 1: guanine deaminase (EC 3.5.4.3). Genes: AFUA_4G03770 (Q4W9T7), AFUA_6G10210 (Q4WME2)
  guanine + H2O + H(+) = xanthine + NH4(+) [RHEA:14665]

Pathway: guanine degradation (purine metabolism) in Aspergillus fumigatus Af293.
